L-lysine biosynthesis via DAP pathway in Clostridium argentinense CDC 2741

Class: Amino-acid biosynthesis. Proteins placed by automatic annotation (unreviewed entries).

Sub-pathway: (S)-tetrahydrodipicolinate from L-aspartate
Step 1 of 4: aspartate kinase (EC 2.7.2.4). Genes: U732_1173 (A0A0C1R1F5)
  L-aspartate + ATP = 4-phospho-L-aspartate + ADP [RHEA:23776]
Step 2 of 4: aspartate-semialdehyde dehydrogenase (EC 1.2.1.11). Genes: asd (U732_1020, A0A0C1R261)
  L-aspartate 4-semialdehyde + phosphate + NADP(+) = 4-phospho-L-aspartate + NADPH + H(+) [RHEA:24284]
Step 3 of 4: 4-hydroxy-tetrahydrodipicolinate synthase (EC 4.3.3.7). Genes: dapA (U732_1019, A0A0C1TVX7)
  L-aspartate 4-semialdehyde + pyruvate = (2S,4S)-4-hydroxy-2,3,4,5-tetrahydrodipicolinate + H2O + H(+) [RHEA:34171]
Step 4 of 4: 4-hydroxy-tetrahydrodipicolinate reductase (EC 1.17.1.8). Genes: dapB (U732_1018, A0A0C1R320)
  (S)-2,3,4,5-tetrahydrodipicolinate + NAD(+) + H2O = (2S,4S)-4-hydroxy-2,3,4,5-tetrahydrodipicolinate + NADH + H(+) [RHEA:35323]
  (S)-2,3,4,5-tetrahydrodipicolinate + NADP(+) + H2O = (2S,4S)-4-hydroxy-2,3,4,5-tetrahydrodipicolinate + NADPH + H(+) [RHEA:35331]

Sub-pathway: LL-2,6-diaminopimelate from (S)-tetrahydrodipicolinate (acetylase route)
Step 1 of 3: tetrahydrodipicolinate N-acetyltransferase (EC 2.3.1.89). Genes: dapD (U732_1015, A0A0C1UA29)
  (S)-2,3,4,5-tetrahydrodipicolinate + acetyl-CoA + H2O = L-2-acetamido-6-oxoheptanedioate + CoA [RHEA:13085]

Sub-pathway: DL-2,6-diaminopimelate from LL-2,6-diaminopimelate
Step 1 of 1: diaminopimelate epimerase (EC 5.1.1.7). Genes: dapF (U732_1556, A0A0C1U3E4)
  (2S,6S)-2,6-diaminopimelate = meso-2,6-diaminopimelate [RHEA:15393]
